CMP-legionaminate biosynthesis I in Hypericibacter adhaerens
Subsystem of Hypericibacter-adhaerens (paromita98/RECONSTRUCTION-OF-GENOME-SCALE-METABOLIC-MODEL), a genome-scale metabolic model of Hypericibacter adhaerens. It holds 3 reactions and 2 genes.

1. L-glutamine:D-fructose-6-phosphate isomerase (deaminating) (rxn00555_c0), EC 2.6.1.16, 5.3.1.19
   L-Glutamine + D-fructose-6-phosphate <=> L-Glutamate + D-Glucosamine phosphate  (cytosol)
   Genes: NZ_CP042582_1_4080078_4078261

2. L-glutamine:D-fructose-6-phosphate isomerase (deaminating) (rxn15064_c0), EC 2.6.1.16, 5.3.1.19
   L-Glutamine + 6-O-phosphonato-beta-D-fructofuranose <=> L-Glutamate + D-Glucosamine phosphate  (cytosol)
   Genes: NZ_CP042582_1_4080078_4078261

3. D-Glucosamine 1-phosphate 1,6-phosphomutase (rxn01485_c0), EC 5.4.2.10
   D-Glucosamine1-phosphate <=> D-Glucosamine phosphate  (cytosol)
   Genes: NZ_CP042582_1_4367469_4366132